Phosphotransferase system (PTS) - Microvirga sp. 17 mud 1-3
KEGG pathway miv02060
Organism: Microvirga sp. 17 mud 1-3 (Prokaryotes > Bacteria > Alphaproteobacteria > Microvirga)
The steps and any description are KEGG's general ones. This genome's genes are matched to them by orthology.
Class: Environmental Information Processing > Membrane transport

Interactions and regulation (reference wiring, genes placed by orthology):
ptsP activates C4E04_19465 [ptsH] by phosphorylation.
C4E04_19465 [ptsH] activates C4E04_19460 [manXa], the complex of C4E04_07070 [srlE] + C4E04_07075 [srlB] + C4E04_07065 [srlA] and the complex of C4E04_07100 [gatB] + C4E04_07090 [gatC] + C4E04_07095 [gatA] by phosphorylation.
C4E04_19460 [manXa] is linked to D-Mannose 6-phosphate (relation type not given).
The complex of C4E04_07100 [gatB] + C4E04_07090 [gatC] + C4E04_07095 [gatA] is linked to Galactitol 1-phosphate (relation type not given).
The complex of C4E04_07070 [srlE] + C4E04_07075 [srlB] + C4E04_07065 [srlA] is linked to Sorbitol 6-phosphate (relation type not given).
D-Mannose is linked to C4E04_19460 [manXa] (relation type not given).
Nitrogen is linked to ptsN/C4E04_00780 [ptsN] (relation type not given).
D-Sorbitol is linked to the complex of C4E04_07070 [srlE] + C4E04_07075 [srlB] + C4E04_07065 [srlA] (relation type not given).
Galactitol is linked to the complex of C4E04_07100 [gatB] + C4E04_07090 [gatC] + C4E04_07095 [gatA] (relation type not given).

Genes:
ptsP (C4E04_07080): phosphoenolpyruvate--protein phosphotransferase [K08483; EC 2.7.3.9]
C4E04_19465: HPr family phosphocarrier protein [K02784]
C4E04_19460: PTS fructose transporter subunit IIA [K02793; EC 2.7.1.191]
C4E04_07075: PTS cellobiose transporter subunit IIB [K02781; EC 2.7.1.198]
C4E04_07070: PTS sorbitol transporter subunit IIB [K02782; EC 2.7.1.198]
C4E04_07065: PTS beta-glucoside transporter subunit IIABC [K02783]
C4E04_07095: PTS sugar transporter subunit IIA [K02773; EC 2.7.1.200]
C4E04_07100: PTS galactitol transporter subunit IIB [K02774; EC 2.7.1.200]
C4E04_07090: PTS sugar transporter subunit IIC [K02775]
ptsP (C4E04_02730): phosphoenolpyruvate--protein phosphotransferase [K08484; EC 2.7.3.9]
ptsN (C4E04_00005): PTS IIA-like nitrogen-regulatory protein PtsN [K02806; EC 2.7.1.-]
C4E04_00780: hypothetical protein [K02806; EC 2.7.1.-]
